One subsystem of KBase model GCF_001191005.1, a genome-scale metabolic model of Massilia sp. NR 4-1: 4 reactions and 3 genes.
The model file names no subsystems; reactions are grouped by the subsystem or pathway that their identifiers have in BiGG, VMH, KEGG or MetaCyc, so a group may be only a fragment of its pathway.

- APS + trdrd → AMP + H+ + Sulfite + trdox in the cytosol. AMP,sulfite:thioredoxin-disulfide oxidoreductase(adenosine-5'-phosphosulfate-forming) (EC 1.8.4.10), encoded by ACZ75_RS11340.
- 3 H2O + 3 NADP + H2S ⇌ 3 NADPH + 3 H+ + Sulfite in the cytosol. hydrogen-sulfide:NADP+ oxidoreductase (EC 1.8.1.2, 1.8.2.2), encoded by ACZ75_RS11330.
- 3-phosphoadenylylsulfate + trdrd → Adenosine 3-5-bisphosphate + H+ + Sulfite + trdox in the cytosol. adenosine 3',5'-bisphosphate,sulfite:oxidized-thioredoxin oxidoreductase (3'-phosphoadenosine-5'-phosphosulfate -forming) (EC 1.8.4.8), encoded by ACZ75_RS11340.
- O2 + FMNH2 + methanesulfonate → H2O + FMN + Formaldehyde + H+ + Sulfite in the cytosol. FMNH2-dependent monooxygenase (methanesulfonate) (EC 1.14.14.34), encoded by ACZ75_RS02725.

Genes: ACZ75_RS11340, ACZ75_RS02725, ACZ75_RS11330

Subsystem: Sulfur metabolism